A KEGG organism pathway
Organism: Bacillus altitudinis (Prokaryotes > Bacteria > Bacilli > Bacillus)
Derived from the reference map by orthology, which does not show that the pathway is active here.

[Genes]
dnaE (CFN77_13790): DNA polymerase III subunit alpha [K02337; EC 2.7.7.7]
CFN77_08470: PolC-type DNA polymerase III [K03763; EC 2.7.7.7]
dnaX (CFN77_00140): DNA polymerase III subunit gamma/tau [K02343; EC 2.7.7.7]
holB (CFN77_00225): DNA polymerase III subunit delta' [K02341; EC 2.7.7.7]
holA (CFN77_12225): DNA polymerase III subunit delta [K02340; EC 2.7.7.7]
dnaN (CFN77_00010): DNA polymerase III subunit beta [K02338; EC 2.7.7.7]
dnaB (CFN77_06015): replicative DNA helicase [K02314; EC 5.6.2.3]
dnaB (CFN77_19510): replicative DNA helicase [K02314; EC 5.6.2.3]
CFN77_12050: DNA primase [K02316; EC 2.7.7.101]
ssb (CFN77_19655): single-stranded DNA-binding protein [K03111]
CFN77_10390: reverse transcriptase-like protein [K03469; EC 3.1.26.4]
CFN77_10400: reverse transcriptase-like protein [K03469; EC 3.1.26.4]
CFN77_08205: ribonuclease HII [K03470; EC 3.1.26.4]
CFN77_13570: ribonuclease HIII [K03471; EC 3.1.26.4]
polA (CFN77_13720): DNA polymerase I [K02335; EC 2.7.7.7]

The pathway described above: DNA replication - Bacillus altitudinis
KEGG pathway balt03030
Class: Genetic Information Processing > Replication and repair
